L-lysine biosynthesis via DAP pathway in Shewanella frigidimarina NCIMB 400

Class: Amino-acid biosynthesis. Proteins placed by automatic annotation (unreviewed entries).

Sub-pathway: (S)-tetrahydrodipicolinate from L-aspartate
Step 1 of 4: aspartate kinase (EC 2.7.2.4). Genes: Sfri_0535 (Q088B9)
  L-aspartate + ATP = 4-phospho-L-aspartate + ADP [RHEA:23776]
Step 1 of 4: aspartate kinase (EC 2.7.2.4); homoserine dehydrogenase (EC 1.1.1.3). Genes: Sfri_3550 (Q07X87), Sfri_2906 (Q07Z19)
  L-aspartate + ATP = 4-phospho-L-aspartate + ADP [RHEA:23776]
  L-homoserine + NAD(+) = L-aspartate 4-semialdehyde + NADH + H(+) [RHEA:15757]
  L-homoserine + NADP(+) = L-aspartate 4-semialdehyde + NADPH + H(+) [RHEA:15761]
Step 2 of 4: aspartate-semialdehyde dehydrogenase (EC 1.2.1.11). Genes: asd (Sfri_1393, Q084S0)
  L-aspartate 4-semialdehyde + phosphate + NADP(+) = 4-phospho-L-aspartate + NADPH + H(+) [RHEA:24284]

Sub-pathway: L-lysine from DL-2,6-diaminopimelate
Step 1 of 1: diaminopimelate decarboxylase (EC 4.1.1.20). Genes: lysA (Sfri_0444, Q088K9)
  meso-2,6-diaminopimelate + H(+) = L-lysine + CO2 [RHEA:15101]
